Organism: Natrialba asiatica DSM 12278. Proteins placed by automatic annotation (unreviewed entries).

Sub-pathway: CTP from cytidine
Step 1 of 3: uridine/cytidine kinase (EC 2.7.1.48). Genes: C481_04636 (M0B0G8)
  cytidine + ATP = CMP + ADP + H(+) [RHEA:24674]
  uridine + ATP = UMP + ADP + H(+) [RHEA:16825]

Pathway: CTP biosynthesis via salvage pathway (pyrimidine metabolism) in Natrialba asiatica DSM 12278.
